Pathway: Ubiquitin mediated proteolysis - Leishmania orientalis
KEGG pathway loi04120
Organism: Leishmania orientalis (Eukaryotes > Protists > Euglenozoa > Kinetoplasts)
Derived from the reference map by orthology, which does not show that the pathway is active here.
Class: Genetic Information Processing > Folding, sorting and degradation

## Genes
* LSCM4_02767 (92358721): ubiquitin-conjugating enzyme E2 R [K02207; EC 2.3.2.23]
* LSCM4_03294 (92359240): ubiquitin-large subunit ribosomal protein L40e [K02927]
* LSCM4_03308 (92359254): ubiquitin-large subunit ribosomal protein L40e [K02927]
* LSCM4_00060 (92356084): ubiquitin-small subunit ribosomal protein S27Ae [K02977]
* LSCM4_04959 (92360868): ubiquitin-small subunit ribosomal protein S27Ae [K02977]
* LSCM4_06059 (92361918): S-phase kinase-associated protein 1 [K03094]
* LSCM4_01493 (92357478): ubiquitin-activating enzyme E1 [K03178; EC 6.2.1.45]
* LSCM4_04681 (92360596): ubiquitin-activating enzyme E1 [K03178; EC 6.2.1.45]
* LSCM4_02117 (92358087): anaphase-promoting complex subunit 1 [K03348]
* LSCM4_01569 (92357551): anaphase-promoting complex subunit 2 [K03349]
* LSCM4_01992 (92357963): anaphase-promoting complex subunit 6 [K03353]
* LSCM4_07658 (92363471): anaphase-promoting complex subunit 8 [K03355]
* LSCM4_07496 (92363317): anaphase-promoting complex subunit 10 [K03357]
* LSCM4_01652 (92357634): anaphase-promoting complex subunit 11 [K03358]
* LSCM4_05599 (92361470): anaphase-promoting complex subunit 11 [K03358]
* LSCM4_05455 (92361329): E3 ubiquitin-protein ligase RBX1 [K03868; EC 2.3.2.32]
* LSCM4_05710 (92361576): E3 ubiquitin-protein ligase RBX1 [K03868; EC 2.3.2.32]
* LSCM4_00854 (92356856): ubiquitin-conjugating enzyme E2 J2 [K04554; EC 2.3.2.23]
* LSCM4_05508 (92361381): ubiquitin-conjugating enzyme E2 C [K06688; EC 2.3.2.23]
* LSCM4_01304 (92357294): ubiquitin-conjugating enzyme E2 D [K06689; EC 2.3.2.23]
* LSCM4_00380 (92356396): ubiquitin B/C [K08770]
* LSCM4_01804 (92357783): ubiquitin-conjugating enzyme E2 B [K10574; EC 2.3.2.23]
* LSCM4_02738 (92358694): ubiquitin-conjugating enzyme E2 H [K10576; EC 2.3.2.23]
* LSCM4_08163 (92363968): ubiquitin-conjugating enzyme E2 I [K10577]
* LSCM4_05466 (92361340): ubiquitin-conjugating enzyme E2 M [K10579; EC 2.3.2.34]
* LSCM4_07526 (92363346): ubiquitin-conjugating enzyme E2 N [K10580; EC 2.3.2.23]
* LSCM4_02606 (92358567): ubiquitin-conjugating enzyme E2 S [K10583; EC 2.3.2.23]
* LSCM4_01427 (92357414): E3 ubiquitin-protein ligase TRIP12 [K10590; EC 2.3.2.26]
* LSCM4_02781 (92358735): E3 ubiquitin-protein ligase TRIP12 [K10590; EC 2.3.2.26]
* LSCM4_04331 (92360251): pre-mRNA-processing factor 19 [K10599; EC 2.3.2.27]
* LSCM4_07315 (92363146): E3 ubiquitin-protein ligase synoviolin [K10601; EC 2.3.2.27]
* LSCM4_03772 (92359702): ubiquitin-like 1-activating enzyme E1 A [K10684; EC 6.2.1.45]
* LSCM4_07355 (92363184): ubiquitin-like 1-activating enzyme E1 B [K10685; EC 6.2.1.45]
